# Cobalamin transport and metabolism - Geobacillus thermodenitrificans
KEGG pathway gtn04980
Organism: Geobacillus thermodenitrificans (Prokaryotes > Bacteria > Bacilli > Geobacillus)
Derived from the reference map by orthology, which does not show that the pathway is active here.
Class: Organismal Systems > Digestive system

Interactions and regulation (reference wiring, genes placed by orthology)
  GTNG_2190 [MMAB] activates Cob(II)alamin by binding.
  Cobamide coenzyme activates GTNG_2299 [MUT]/GTNG_2300 [MUT].
  Cobamide coenzyme binds GTNG_2298 [MMAA].
  GTNG_2298 [MMAA] binds GTNG_2299 [MUT]/GTNG_2300 [MUT].

Genes
  GTNG_2190: Conserved hypothetical protein [K00798; EC 2.5.1.17]
  GTNG_2298: LAO/AO transport system ATPase [K07588; EC 3.6.5.-]
  GTNG_2299: Methylmalonyl-CoA mutase alpha subunit [K01847; EC 5.4.99.2]
  GTNG_2300: Methylmalonyl-CoA mutase beta subunit [K01847; EC 5.4.99.2]
  metH (GTNG_0621): 5-methyltetrahydrofolate S-homocysteine methyltransferase [K00548; EC 2.1.1.13]
